Tetrahydrofolate interconversion in Clavibacter zhangzhiyongii

Class: One-carbon metabolism. Proteins placed by automatic annotation (unreviewed entries).

Member: glycine hydroxymethyltransferase (EC 2.1.2.1). Genes: glyA (H9X71_12565, A0A7L7Z139)
  (6R)-5,10-methylene-5,6,7,8-tetrahydrofolate + glycine + H2O = (6S)-5,6,7,8-tetrahydrofolate + L-serine [RHEA:15481]
Member: methylenetetrahydrofolate dehydrogenase (NADP(+)) (EC 1.5.1.5); methenyltetrahydrofolate cyclohydrolase (EC 3.5.4.9). Genes: folD (H9X71_12560, A0A7L7Z103)
  (6R)-5,10-methylene-5,6,7,8-tetrahydrofolate + NADP(+) = (6R)-5,10-methenyltetrahydrofolate + NADPH [RHEA:22812]
  (6R)-5,10-methenyltetrahydrofolate + H2O = (6R)-10-formyltetrahydrofolate + H(+) [RHEA:23700]
